L-valine biosynthesis in Basidiobolus meristosporus CBS 931.73

Class: Amino-acid biosynthesis. Proteins placed by automatic annotation (unreviewed entries).

Sub-pathway: L-valine from pyruvate
Step 1 of 4: acetolactate synthase (EC 2.2.1.6). Genes: K493DRAFT_410860 (A0A1Y1XSL7), K493DRAFT_359140 (A0A1Y1XT82), K493DRAFT_299127 (A0A1Y1YPM2)
  2 pyruvate + H(+) = (2S)-2-acetolactate + CO2 [RHEA:25249]
Step 3 of 4: dihydroxy-acid dehydratase (EC 4.2.1.9). Genes: K493DRAFT_356981 (A0A1Y1XX14)
  (2R)-2,3-dihydroxy-3-methylbutanoate = 3-methyl-2-oxobutanoate + H2O [RHEA:24809]
  (2R,3R)-2,3-dihydroxy-3-methylpentanoate = (S)-3-methyl-2-oxopentanoate + H2O [RHEA:27694]

Not placed at a step:
Other members. Genes: K493DRAFT_327537 (A0A1Y1VSA9), K493DRAFT_368557 (A0A1Y1VSB3), K493DRAFT_260202 (A0A1Y1YCT2), K493DRAFT_329031 (A0A1Y1YPH1), K493DRAFT_211637 (A0A1Y1YPU4), K493DRAFT_323751 (A0A1Y1YPV8), K493DRAFT_323169 (A0A1Y1YYL9)
